MapMan bin: Chromatin organisation > post-translational histone modification > histone lysine methylation > class-I histone methyltransferase activities > PRC2 histone methylation complex > VRN/FIS/EMF core subcomplexes > component EMF2/VRN2/FIS2
Species: Triticum aestivum
Database: MapMan bin assignment (PLAZA 5.0)
Identifier: 12.3.3.2.1.1.3
Parent bin: Chromatin organisation > post-translational histone modification > histone lysine methylation > class-I histone methyltransferase activities > PRC2 histone methylation complex > VRN/FIS/EMF core subcomplexes

Genes assigned to this bin (8):
TraesCSU03G0288900, LOC123111672, TraesCSU03G0376900, LOC123121170, LOC123186874, LOC123043029, LOC123103470, LOC123186887
